Isopentenyl diphosphate biosynthesis via DXP pathway in Tianweitania populi

Class: Isoprenoid biosynthesis. Proteins placed by automatic annotation (unreviewed entries).

Sub-pathway: isopentenyl diphosphate from 1-deoxy-D-xylulose 5-phosphate
Step 3 of 6: 4-(cytidine 5'-diphospho)-2-C-methyl-D-erythritol kinase (EC 2.7.1.148). Genes: ispE (GCM10016234_02280, A0A8J3DU24)
  4-CDP-2-C-methyl-D-erythritol + ATP = 4-CDP-2-C-methyl-D-erythritol 2-phosphate + ADP + H(+) [RHEA:18437]
Step 4 of 6: 2-C-methyl-D-erythritol 2,4-cyclodiphosphate synthase (EC 4.6.1.12); 2-C-methyl-D-erythritol 4-phosphate cytidylyltransferase (EC 2.7.7.60). Genes: ispDF (GCM10016234_10170, A0A8J3GJZ7)
  4-CDP-2-C-methyl-D-erythritol 2-phosphate = 2-C-methyl-D-erythritol 2,4-cyclic diphosphate + CMP [RHEA:23864]
  2-C-methyl-D-erythritol 4-phosphate + CTP + H(+) = 4-CDP-2-C-methyl-D-erythritol + diphosphate [RHEA:13429]
Step 5 of 6: (E)-4-hydroxy-3-methylbut-2-enyl-diphosphate synthase (flavodoxin) (EC 1.17.7.3). Genes: ispG (GCM10016234_29100, A0A8J3DQB2)
  (2E)-4-hydroxy-3-methylbut-2-enyl diphosphate + oxidized [flavodoxin] + H2O + 2 H(+) = 2-C-methyl-D-erythritol 2,4-cyclic diphosphate + reduced [flavodoxin] [RHEA:43604]
Step 6 of 6: 4-hydroxy-3-methylbut-2-enyl diphosphate reductase (EC 1.17.7.4). Genes: ispH (GCM10016234_02770, A0A8J3DRJ0)
  isopentenyl diphosphate + 2 oxidized [2Fe-2S]-[ferredoxin] + H2O = (2E)-4-hydroxy-3-methylbut-2-enyl diphosphate + 2 reduced [2Fe-2S]-[ferredoxin] + 2 H(+) [RHEA:24488]
  dimethylallyl diphosphate + 2 oxidized [2Fe-2S]-[ferredoxin] + H2O = (2E)-4-hydroxy-3-methylbut-2-enyl diphosphate + 2 reduced [2Fe-2S]-[ferredoxin] + 2 H(+) [RHEA:24825]
